RNA biosynthesis > RNA polymerase II-dependent transcription > transcription initiation > TFIIh basal transcription factor complex > CAK kinase module > catalytic kinase component CDKD
Spirodela polyrhiza, MapMan bin assignment (MapMan store resource 545)

Identifier: 15.3.3.5.2.2
Parent bin: RNA biosynthesis > RNA polymerase II-dependent transcription > transcription initiation > TFIIh basal transcription factor complex > CAK kinase module

Genes assigned to this bin (1):
- spipo3g0048600
